EMBL GEMs Simplicispira psychrophila DSM 11588: Murein Biosynthesis
Organism: Simplicispira psychrophila DSM 11588
12 reactions and 9 genes.
The model file names no subsystems; reactions are grouped by the subsystem or pathway that their identifiers have in BiGG, VMH, KEGG or MetaCyc, so a group may be only a fragment of its pathway.

1. Murein D,D-carboxypeptidase (murein5p3p) (periplasm) (MDDCP5pp), EC 3.4.16.4
   H2O + Two linked disacharide pentapeptide and tripeptide murein units (uncrosslinked, middle of chain) -> D-Alanine + Two linked disacharide tetrapeptide and tripeptide murein units (uncrosslinked, middle of chain)  (periplasm)
   Genes: WP_027996765.1 or WP_051603254.1

2. Murein L,D-carboxypeptidase (murein4p3p) (periplasm) (MLDCP2Bpp), EC 3.4.17.13
   H2O + Two linked disacharide tetrapeptide and tripeptide murein units (uncrosslinked, middle of chain) -> D-Alanine + Two linked disacharide tripeptide murein units (uncrosslinked, middle of chain)  (periplasm)

3. Murein polymerizing transglycosylase (MPTG)
   2 Undecaprenyl-diphospho-N-acetylmuramoyl-(N-acetylglucosamine)-L-ala-D-glu-meso-2,6-diaminopimeloyl-D-ala-D-ala [cytosol] -> 2 H+ [cytosol] + 2 Undecaprenyl diphosphate [cytosol] + Two linked disacharide pentapeptide murein units (uncrosslinked, middle of chain) [periplasm]
   Genes: WP_027994360.1 or WP_027996168.1 or WP_084153896.1 or (WP_027994360.1 and WP_027995147.1) or (WP_027995147.1 and WP_027996168.1)

4. Murein crosslinking transpeptidase 1A:(A2pm->D-ala) (periplasm) (MCTP1App)
   Two linked disacharide pentapeptide murein units (uncrosslinked, middle of chain) -> D-Alanine + Two disacharide linked murein units, pentapeptide crosslinked tetrapeptide (A2pm->D-ala) (middle of chain)  (periplasm)
   Genes: WP_027994299.1 or WP_027994360.1 or WP_027994634.1

5. Murein D,D-carboxypeptidase (murein5px4p) (periplasm) (MDDCP1pp), EC 3.4.16.4
   H2O + Two disacharide linked murein units, pentapeptide crosslinked tetrapeptide (A2pm->D-ala) (middle of chain) -> D-Alanine + Two disacharide linked murein units, tetrapeptide corsslinked tetrapeptide (A2pm->D-ala) (middle of chain)  (periplasm)
   Genes: WP_027996765.1 or WP_051603254.1

6. Murein crosslinking transpeptidase 1B:(A2pm->A2pm) (periplasm) (MCTP1Bpp)
   Two linked disacharide pentapeptide murein units (uncrosslinked, middle of chain) -> D-Alanyl-D-alanine + Two disacharide linked murein units, pentapeptide corsslinked tripeptide (A2pm->A2pm) (middle of chain)  (periplasm)
   Genes: WP_027994360.1

7. Murein D,D-carboxypeptidase (murein5p5p) (periplasm) (MDDCP3pp), EC 3.4.16.4
   H2O + Two linked disacharide pentapeptide murein units (uncrosslinked, middle of chain) -> D-Alanine + Two linked disacharide pentapeptide and tetrapeptide murein units (uncrosslinked, middle of chain)  (periplasm)
   Genes: WP_027996765.1 or WP_051603254.1

8. Murein D,D-carboxypeptidase (murein5p4p) (periplasm) (MDDCP4pp), EC 3.4.16.4
   H2O + Two linked disacharide pentapeptide and tetrapeptide murein units (uncrosslinked, middle of chain) -> D-Alanine + Two linked disacharide tetrapeptide murein units (uncrosslinked, middle of chain)  (periplasm)
   Genes: WP_027996765.1 or WP_051603254.1

9. Murein L,D-carboxypeptidase (murein4p4p) (periplasm) (MLDCP1Bpp), EC 3.4.17.13
   H2O + Two linked disacharide tetrapeptide murein units (uncrosslinked, middle of chain) -> D-Alanine + Two linked disacharide tetrapeptide and tripeptide murein units (uncrosslinked, middle of chain)  (periplasm)

10. Murein polymerizing transglycosylase 2 (three linked units) (MPTG2)
   Undecaprenyl-diphospho-N-acetylmuramoyl-(N-acetylglucosamine)-L-ala-D-glu-meso-2,6-diaminopimeloyl-D-ala-D-ala [cytosol] + Two linked disacharide pentapeptide murein units (uncrosslinked, middle of chain) [periplasm] -> H+ [cytosol] + Undecaprenyl diphosphate [cytosol] + Three linked disacharide pentapeptide murein units (uncrosslinked, middle of chain) [periplasm]
   Genes: WP_027994338.1 or WP_027994360.1 or WP_027996168.1 or (WP_027994360.1 and WP_027995147.1) or (WP_027995147.1 and WP_027996168.1)

11. Murein crosslinking transpeptidase 1A:(A2pm->D-ala) (periplasm) (MCTP2App)
   Three linked disacharide pentapeptide murein units (uncrosslinked, middle of chain) -> 2 D-Alanine + Three disacharide linked murein units (pentapeptide crosslinked tetrapeptide (A2pm->D-ala) tetrapeptide corsslinked tetrapeptide (A2pm->D-ala)) (middle of chain)  (periplasm)
   Genes: WP_027994299.1 or WP_027994360.1 or WP_027994634.1

12. Murein D,D-carboxypeptidase (murein5px4px4p) (periplasm) (MDDCP2pp), EC 3.4.16.4
   H2O + Three disacharide linked murein units (pentapeptide crosslinked tetrapeptide (A2pm->D-ala) tetrapeptide corsslinked tetrapeptide (A2pm->D-ala)) (middle of chain) -> D-Alanine + Three disacharide linked murein units (tetrapeptide crosslinked tetrapeptide (A2pm->D-ala) & tetrapeptide corsslinked tetrapeptide (A2pm->D-ala)) (middle of chain)  (periplasm)
   Genes: WP_027996765.1 or WP_051603254.1